DNAJC9: predicted functional interactions
Reactome functional interaction network. Organism: Homo sapiens.

- DNAJC9 has a predicted functional interaction (classifier score) with CHAF1A (0.95), H3-3A (0.91), H3C1 (0.91), MCM2 (0.94), SSRP1 (0.90).